# RNA polymerase - Cellulosimicrobium protaetiae
KEGG pathway cprt03020
Organism: Cellulosimicrobium protaetiae (Prokaryotes > Bacteria > Actinomycetota > Cellulosimicrobium)
Derived from the reference map by orthology, which does not show that the pathway is active here.
Class: Genetic Information Processing > Transcription

Genes:
* rpoB (FIC82_016780): DNA-directed RNA polymerase subunit beta [K03043; EC 2.7.7.6]
* FIC82_016775: DNA-directed RNA polymerase subunit beta' [K03046; EC 2.7.7.6]
* FIC82_016585: DNA-directed RNA polymerase subunit alpha [K03040; EC 2.7.7.6]
* FIC82_012205: DNA-directed RNA polymerase subunit omega [K03060; EC 2.7.7.6]
